# RNA processing > RNA modification > tRNA maturation > KEOPS/EKC threonylcarbamoyl-AMP synthase complex > component PCC1

Organism: Zea mays
Source: MapMan bin assignment (MapMan store resource 537)

Genes assigned to this bin (1):
- LOC100276896 (uncharacterized LOC100276896)

Identifier: 16.2.4.2.4
Parent bin: RNA processing > RNA modification > tRNA maturation > KEOPS/EKC threonylcarbamoyl-AMP synthase complex
